External stimuli response > temperature > heat response > monogalactosyldiacylglycerol lipase (HIL1)
Zea mays, MapMan bin assignment (PLAZA 5.0)

Identifier: 26.4.2.2
Parent bin: External stimuli response > temperature > heat response

Genes assigned to this bin (1):
- LOC103641836 (uncharacterized LOC103641836)
